A KEGG organism pathway
Organism: Anopheles maculipalpis (Eukaryotes > Animals > Insects > Diptera)
The steps and any description are KEGG's general ones. This genome's genes are matched to them by orthology.
Only part of this genome's gene assignments is listed here.

Genes:
  fab1 (126561311): putative 1-phosphatidylinositol 3-phosphate 5-kinase [K00921; EC 2.7.1.150]
  126557694: lipase 3-like [K01052; EC 3.1.1.13]
  126558153: lipase 3-like [K01052; EC 3.1.1.13]
  126558158: lipase 3-like [K01052; EC 3.1.1.13]
  126558175: lipase 3-like [K01052; EC 3.1.1.13]
  126558200: lipase 3-like [K01052; EC 3.1.1.13]
  126568227: lipase 3-like [K01052; EC 3.1.1.13]
  Ppt2 (126565893): lysosomal thioesterase PPT2 homolog [K01074; EC 3.1.2.22]
  Ppt1 (126567297): palmitoyl-protein thioesterase 1 [K01074; EC 3.1.2.22]
  126556029: arylsulfatase B-like [K01135; EC 3.1.6.12]
  126559929: arylsulfatase B-like [K01135; EC 3.1.6.12]
  126567597: arylsulfatase B-like [K01135; EC 3.1.6.12]
  Ids (126562036): iduronate 2-sulfatase [K01136; EC 3.1.6.13]
  DNaseII (126566440): deoxyribonuclease-2-alpha [K01158; EC 3.1.22.1]
  beta-Man (126562010): beta-mannosidase [K01192; EC 3.2.1.25]
  126555959: beta-glucuronidase isoform X1 [K01195; EC 3.2.1.31]
  126568298: hyaluronidase Tab y 2.0101-like [K01197; EC 3.2.1.35]
  126560088: lysosomal acid glucosylceramidase-like [K01201; EC 3.2.1.45]
  126562318: alpha-N-acetylgalactosaminidase [K01204; EC 3.2.1.49]
  126564697: alpha-N-acetylgalactosaminidase [K01204; EC 3.2.1.49]
  Naglu (126567916): alpha-N-acetylglucosaminidase [K01205; EC 3.2.1.50]
  Fuca (126562181): putative alpha-L-fucosidase [K01206; EC 3.2.1.51]
  126555995: alpha-L-iduronidase [K01217; EC 3.2.1.76]
  126558488: cathepsin B-like [K01363; EC 3.4.22.1]
  126558516: cathepsin B-like [K01363; EC 3.4.22.1]
  126556194: cathepsin L-like [K01365; EC 3.4.22.15]
  126565773: cathepsin L2-like [K01365; EC 3.4.22.15]
  126558295: cathepsin O-like [K01374; EC 3.4.22.42]
  126558266: lysosomal aspartic protease [K01379; EC 3.4.23.5]
  126568311: putative N(4)-(beta-N-acetylglucosaminyl)-L-asparaginase CG1827 [K01444; EC 3.5.1.26]
  Sgsh (126557822): N-sulphoglucosamine sulphohydrolase [K01565; EC 3.10.1.1]
  VhaSFD (126564459): V-type H+-transporting ATPase subunit H [K02144]
  126557440: V-type proton ATPase catalytic subunit A [K02145; EC 7.1.2.2]
  126558464: V-type proton ATPase subunit d 1-like [K02146]
  Vha55 (126557830): V-type H+-transporting ATPase subunit B [K02147]
  Vha44 (126562432): V-type H+-transporting ATPase subunit C [K02148]
  126565286: V-type H+-transporting ATPase subunit D [K02149]
  Vha26 (126558979): V-type H+-transporting ATPase subunit E [K02150]
  Vha14-1 (126559418): V-type H+-transporting ATPase subunit F [K02151]
  126559526: V-type H+-transporting ATPase subunit e [K02153]
  Vha16-1 (126556357): V-type H+-transporting ATPase 16kDa proteolipid subunit [K02155]
  VhaPPA1-1 (126565407): V-type H+-transporting ATPase 21kDa proteolipid subunit [K03661]
  VhaAC45 (126558275): V-type H+-transporting ATPase S1 subunit [K03662]
  Lamtor3 (126561394): ragulator complex protein LAMTOR3 [K04370]
  Chc (126556665): clathrin heavy chain [K04646]
  ClC-b (126561699): chloride channel 7 [K05016]
  126564717: phospholipase A2 group XV-like [K06129; EC 3.1.1.5]
  126565318: CD63 antigen-like [K06497]
  126560399: lysosomal-associated membrane protein 1/2 [K06528]
  Lerp (126556418): insulin-like growth factor 2 receptor [K06564]
  Tor (126563728): serine/threonine-protein kinase Tor [K07203; EC 2.7.11.1]
  raptor (126563851): regulatory associated protein of mTOR [K07204]
  Rab7 (126559080): ras-related protein Rab-7a [K07897; EC 3.6.5.2]
  Arl8 (126559179): ADP-ribosylation factor-like protein 8 [K07955]
  Gnptab (126568685): N-acetylglucosamine-1-phosphotransferase subunits alpha/beta [K08239; EC 2.7.8.17]
  Lst8 (126559146): target of rapamycin complex subunit LST8 [K08266]
  Blos4 (126563093): biogenesis of lysosome-related organelles complex 1 subunit 4 [K08366]
  Syx17 (126562646): syntaxin 17 [K08491]
  126568252: synaptosomal-associated protein 29 [K08509]
  Vamp7 (126562384): vesicle-associated membrane protein 7 [K08515]
  Hgsnat (126563600): heparan-alpha-glucosaminide N-acetyltransferase [K10532; EC 2.3.1.78]
  AP-2alpha (126564044): AP-2 complex subunit alpha [K11824]
  AP-2mu (126562284): AP-2 complex subunit mu-1 [K11826]
  AP-2sigma (126559365): AP-2 complex subunit sigma-1 [K11827]
  126564528: MFS transporter, ACS family, solute carrier family 17 (sodium-dependent inorganic phosphate cotransporter), member 5 [K12301]
  126557413: beta-galactosidase-like [K12309; EC 3.2.1.23]
  126559816: beta-galactosidase-like [K12309; EC 3.2.1.23]
  126563993: lysosomal alpha-mannosidase-like [K12311; EC 3.2.1.24]
  126564063: lysosomal alpha-mannosidase-like [K12311; EC 3.2.1.24]
  126556996: lysosomal alpha-glucosidase-like [K12316; EC 3.2.1.20]
  126555965: sphingomyelin phosphodiesterase isoform X1 [K12350; EC 3.1.4.12]
  126557928: sphingomyelin phosphodiesterase-like [K12350; EC 3.1.4.12]
  126564316: sphingomyelin phosphodiesterase-like [K12350; EC 3.1.4.12]
  Hexo1 (126561863): chitooligosaccharidolytic beta-N-acetylglucosaminidase [K12373; EC 3.2.1.52]
  126564447: beta-hexosaminidase subunit beta-like [K12373; EC 3.2.1.52]
  Hexo2 (126567296): chitooligosaccharidolytic beta-N-acetylglucosaminidase [K12373; EC 3.2.1.52]
  Sap-r (126567637): saposin [K12382]
  CheA7a (126559267): ganglioside GM2 activator [K12383]
  Snmp2 (126561926): lysosome membrane protein 2 [K12384]
  126560093: cystinosin [K12386]
  Cln3 (126559821): battenin [K12389]
  AP-1-2beta (126556971): AP-1 complex subunit beta-1 [K12392]
  AP-1mu (126556305): AP-1 complex subunit mu [K12393]
  AP-1sigma (126559298): AP-1 complex subunit sigma 1/2 [K12394]
  garnet (126561954): AP-3 complex subunit delta [K12396]
  rb (126556821): AP-3 complex subunit beta [K12397]
  or (126563072): AP-3 complex subunit sigma [K12399]
  Gga (126568687): ADP-ribosylation factor-binding protein GGA [K12404]
  126559320: uncharacterized protein LOC126559320 [K13443]
  126559333: NPC intracellular cholesterol transporter 2 homolog a-like [K13443]
  126559600: NPC intracellular cholesterol transporter 2 homolog a-like [K13443]
  Npc2a (126568556): NPC intracellular cholesterol transporter 2 homolog a [K13443]
  126558411: formylglycine-generating enzyme [K13444; EC 1.8.3.7]
  Acph-1 (126558021): prostatic acid phosphatase [K14410; EC 3.1.3.2]
  126558254: lysosomal acid phosphatase [K14410; EC 3.1.3.2]
  RagA-B (126558300): Ras-related GTP-binding protein A/B [K16185]
  RagC-D (126561203): Ras-related GTP-binding protein C/D [K16186]
  Blos2 (126563252): biogenesis of lysosome-related organelles complex 1 subunit 2 [K16750]
  Vps26 (126565945): vacuolar protein sorting-associated protein 26A/B [K18466]
  Vps29 (126559195): vacuolar protein sorting-associated protein 29 [K18467]
  Vps35 (126561639): vacuolar protein sorting-associated protein 35 [K18468]
  126563760: spatacsin [K19026]
  Sptz (126561275): zinc finger FYVE domain-containing protein 26 [K19027]
  Vps13 (126563481): vacuolar protein sorting-associated protein 13A/C [K19525]
  Snapin (126565607): SNARE-associated protein Snapin [K20002]
  126562193: oxysterol-binding protein-related protein 1/2 [K20174]
  Vps11 (126560051): vacuolar protein sorting-associated protein 11 [K20179]
  Vps16A (126568348): vacuolar protein sorting-associated protein 16 [K20180]
  dor (126561993): vacuolar protein sorting-associated protein 18 [K20181]
  car (126557469): vacuolar protein sorting-associated protein 33A [K20182]
  Vps39 (126557020): Vam6/Vps39-like protein vacuolar protein sorting-associated protein 39 [K20183]
  126560543: vacuolar protein sorting-associated protein 41 [K20184]
  Blos1 (126559439): biogenesis of lysosome-related organelles complex 1 subunit 1 [K20185]
  Pldn (126563250): biogenesis of lysosome-related organelles complex 1 subunit 6 [K20188]
  Lamtor1 (126556347): ragulator complex protein LAMTOR1 [K20397]
  Lamtor2 (126563316): ragulator complex protein LAMTOR2 [K20398]
  Lamtor4 (126563368): ragulator complex protein LAMTOR4 [K20399]
  Tti1 (126556919): TELO2-interacting protein 1 [K20403]
  Osbp (126568820): oxysterol-binding protein 1 [K20456]
  126562828: KxDL motif-containing protein 1 [K20818]
  BORCS5 (126558991): BLOC-1 related complex subunit 5 [K20819]
  BORCS6 (126565118): BLOC-1 related complex subunit 6 [K20820]
  BORCS7 (126568620): BLOC-1 related complex subunit 7 [K20821]
  126565449: BLOC-1 related complex subunit 8 [K20822]
  Mvl (126564425): natural resistance-associated macrophage protein 2 [K21398]
  FIG4 (126557079): phosphatidylinositol 3,5-bisphosphate 5-phosphatase [K22913; EC 3.1.3.-]
  126567380: osteopetrosis-associated transmembrane protein 1 (chloride channel 7 beta subunit) [K23863]
  Rbcn-3A (126556486): rabconnectin-3a [K24155]
  rogdi (126562396): protein rogdi [K24628]
  Rbcn-3B (126563829): rabconnectin-3b [K24738]
  mtd (126556721): nuclear receptor coactivator 7 [K25442]
  anchor (126560930): lysosomal cholesterol signaling protein [K28455]

This pathway is Lysosome - Anopheles maculipalpis.
KEGG pathway amap04142
Class: Cellular Processes > Transport and catabolism

Lysosomes are membrane-delimited organelles in animal cells serving as the cell's main digestive compartment to which all sorts of macromolecules are delivered for degradation. They contain more than 40 hydrolases in an acidic environment (pH of about 5). After synthesis in the ER, lysosomal enzymes are decorated with mannose-6-phosphate residues, which are recognized by mannose-6-phosphate receptors in the trans-Golgi network. They are packaged into clathrin-coated vesicles and are transported to late endosomes. Substances for digestion are acquired by the lysosomes via a series of processes including endocytosis, phagocytosis, and autophagy.
